Oxidoreductases: acting on the CH-OH group of donors (EC 1.1) in the metabolic network rhea_MOUSE of Mus musculus (Mouse)

- (S)-2-hydroxy-acid oxidase: H(+) + oxalate + H2O2 <=> glyoxylate + O2 + H2O [generic compartment 1]. Genes: Hao1. EC 1.1.3.15, 1.2.3.5
- hydroxypyruvate reductase: (R)-glycerate + NAD(+) <=> NADH + H(+) + 3-hydroxypyruvate [generic compartment 1]. Genes: Grhpr. EC 1.1.1.81
- glyoxylate reductase (NADP(+)): NADP(+) + glycolate <=> NADPH + H(+) + glyoxylate [generic compartment 1]. Genes: Grhpr. EC 1.1.1.79
- hydroxypyruvate reductase: (R)-glycerate + NADP(+) <=> NADPH + H(+) + 3-hydroxypyruvate [generic compartment 1]. Genes: Grhpr. EC 1.1.1.81, 1.1.1.79
- (S)-2-hydroxy-acid oxidase: glycolate + O2 <=> glyoxylate + H2O2 [generic compartment 1]. Genes: Hao1. EC 1.1.3.15
- phosphogluconate dehydrogenase (NADP(+)-dependent, decarboxylating): NADP(+) + 6-phospho-D-gluconate <=> NADPH + CO2 + D-ribulose 5-phosphate [generic compartment 1]. Genes: Pgd. EC 1.1.1.44
- cholest-5-ene-3beta,7alpha-diol 3beta-dehydrogenase: NADH + H(+) + 7alpha-hydroxycholest-4-en-3-one <=> 7alpha-hydroxycholesterol + NAD(+) [generic compartment 1]. Genes: Hsd3b7. EC 1.1.1.181
- L-lactate dehydrogenase: NADH + H(+) + pyruvate <=> NAD(+) + (S)-lactate [generic compartment 1]. Genes: Ldha or Ldhb or Ldhc. EC 1.1.1.27
- CO2 + pyruvate <=> H(+) + oxaloacetate [generic compartment 1]. Genes: Fahd1 or Me2 or Me3 or Me1. EC 1.1.1.40, 4.1.1.112, 1.1.1.38
- phosphoglycerate dehydrogenase: NADH + H(+) + 3-phosphooxypyruvate <=> NAD(+) + (2R)-3-phosphoglycerate [generic compartment 1]. Genes: Phgdh. EC 1.1.1.95
- L-threonine 3-dehydrogenase: (2S)-2-amino-3-oxobutanoate + NADH + H(+) <=> NAD(+) + L-threonine [generic compartment 1]. Genes: Tdh. EC 1.1.1.103
- 9-cis-retinol + NADP(+) <=> 9-cis-retinal + NADPH + H(+) [generic compartment 1]. Genes: Akr1b1 or Rdh11 or Rdh12 or Rdh14. EC 1.1.1.21
- 15-hydroxyprostaglandin dehydrogenase (NAD(+)): NADH + 15-oxoprostaglandin E2 + H(+) <=> NAD(+) + prostaglandin E2 [generic compartment 1]. Genes: Hpgd. EC 1.1.1.141
- 15-hydroxyprostaglandin-D dehydrogenase (NADP(+)): prostaglandin D2 + NADP(+) <=> 15-oxoprostaglandin D2 + NADPH + H(+) [generic compartment 1]. Genes: Cbr1. EC 1.1.1.196
- allyl-alcohol dehydrogenase: NADP(+) + allyl alcohol <=> NADPH + H(+) + acrolein [generic compartment 1]. Genes: Akr1a1 or Akr1b1. EC 1.1.1.54, 1.1.1.21
- NADH + H(+) + 11-dehydrocorticosterone <=> NAD(+) + corticosterone [generic compartment 1]. Genes: Hsd11b2. EC 1.1.1, 1.1.1.-
- omega-hydroxydecanoate dehydrogenase: NADH + H(+) + 10-oxodecanoate <=> NAD(+) + 10-hydroxydecanoate [generic compartment 1]. Genes: Adh7. EC 1.1.1.66
- 15-hydroxyicosatetraenoate dehydrogenase: NADH + H(+) + 15-oxo-(5Z,8Z,11Z,13E)-eicosatetraenoate <=> NAD(+) + (15S)-hydroxy-(5Z,8Z,11Z,13E)-eicosatetraenoate [generic compartment 1]. Genes: Hpgd. EC 1.1.1.232
- 3beta-hydroxysteroid 3-dehydrogenase: NADP(+) + 4alpha-methyl-5alpha-cholest-7-en-3beta-ol <=> NADPH + H(+) + 4alpha-methyl-5alpha-cholest-7-en-3-one [generic compartment 1]. Genes: Hsd17b7. EC 1.1.1.270
- alcohol dehydrogenase: NADP(+) + S-(hydroxymethyl)glutathione <=> NADPH + H(+) + S-formylglutathione [generic compartment 1]. Genes: Adh5. EC 1.1.1.1, 1.1.1.284
- 3beta-hydroxysteroid 3-dehydrogenase: 4alpha-methylzymosterol + NADP(+) <=> NADPH + 3-dehydro-4alpha-methylzymosterol + H(+) [generic compartment 1]. Genes: Hsd17b7. EC 1.1.1.270
- 11-cis-retinol + NADP(+) <=> 11-cis-retinal + NADPH + H(+) [generic compartment 1]. Genes: Rdh11 or Rdh12 or Rdh14. EC 1.1.1, 1.1.1.-
- cholest-5-ene-3beta,7alpha-diol 3beta-dehydrogenase: 7alpha,25-dihydroxy-4-cholesten-3-one + NADH + H(+) <=> NAD(+) + 7alpha,25-dihydroxycholesterol [generic compartment 1]. Genes: Hsd3b7. EC 1.1.1.181
- 17beta-estradiol 17-dehydrogenase: 11beta-hydroxyandrost-4-ene-3,17-dione + NADPH + H(+) <=> 11beta,17beta-dihydroxyandrost-4-ene-3-one + NADP(+) [generic compartment 1]. Genes: Hsd17b3. EC 1.1.1.62
- alcohol dehydrogenase: NADH + H(+) + hexanal <=> NAD(+) + hexan-1-ol [generic compartment 1]. Genes: Adh7. EC 1.1.1.1
- isocitrate dehydrogenase (NAD(+)): NADH + 2-oxoglutarate + CO2 <=> NAD(+) + D-threo-isocitrate [generic compartment 1]. Genes: Idh3a. EC 1.1.1.41
- very-long-chain 3-oxoacyl-CoA reductase: NADP(+) + (3R)-hydroxy-(7Z,10Z,13Z,16Z)-docosatetraenoyl-CoA <=> NADPH + H(+) + (7Z,10Z,13Z,16Z)-3-oxodocosatetraenoyl-CoA [generic compartment 1]. Genes: Hsd17b12. EC 1.1.1.330
- S-(hydroxymethyl)glutathione dehydrogenase: S-nitrosoglutathione + NADH + H(+) <=> NAD(+) + S-(hydroxysulfenamide)glutathione [generic compartment 1]. Genes: Adh5. EC 1.1.1.284
- 3beta-hydroxysteroid 3-dehydrogenase: NADP(+) + 4alpha-methyl-5alpha-cholest-8-en-3beta-ol <=> NADPH + H(+) + 4alpha-methyl-5alpha-cholest-8-en-3-one [generic compartment 1]. Genes: Hsd17b7. EC 1.1.1.270
- 3beta-hydroxysteroid 3-dehydrogenase: NADP(+) + 5alpha-cholest-8-en-3beta-ol <=> NADPH + H(+) + 5alpha-cholest-8-en-3-one [generic compartment 1]. Genes: Hsd17b7. EC 1.1.1.270
- 3beta-hydroxy-Delta(5)-steroid dehydrogenase: NADH + H(+) + pregn-5-ene-3,20-dione <=> NAD(+) + pregnenolone [generic compartment 1]. Genes: Hsd3b1 or Hsd3b2. EC 1.1.1.145
- prostaglandin-F synthase: prostaglandin F2alpha + NADP(+) <=> NADPH + H(+) + prostaglandin H2 [generic compartment 1]. Genes: Akr1b1 or Akr1b7. EC 1.1.1.188
- 3alpha-(17beta)-hydroxysteroid dehydrogenase (NAD(+)): NADH + H(+) + 5alpha-androstan-3,17-dione <=> 17beta-hydroxy-5alpha-androstan-3-one + NAD(+) [generic compartment 1]. Genes: Dhrs9 or Hsd17b2 or Hsd17b8 or Hsd17b10. EC 1.1.1.239, 1.1.1.62
- NADH + 11beta,17alpha-dihydroxypregn-4-ene-3,20,21-trione + H(+) <=> NAD(+) + cortisol [generic compartment 1]. Genes: Hsd17b10. EC 1.1.1.150, 1.1.1.51
- 21-hydroxysteroid dehydrogenase (NAD(+)): NADH + H(+) + 17alpha-hydroxypregn-4-en-3,11,20-trione-21-al <=> NAD(+) + cortisone [generic compartment 1]. Genes: Hsd17b10. EC 1.1.1.150
- 17beta-estradiol 17-dehydrogenase: 17beta-hydroxy-5alpha-androstan-3-one + NADP(+) <=> NADPH + H(+) + 5alpha-androstan-3,17-dione [generic compartment 1]. Genes: Hsd17b3. EC 1.1.1.62, 1.1.1.64
- NADP(+) + heptan-1-ol <=> NADPH + H(+) + heptanal [generic compartment 1]. Genes: Rdh11. EC 1.1.1.2, 1.1.1.21, 1.1.1.71
- 20alpha-hydroxysteroid dehydrogenase: NADP(+) + 20beta-dihydrocorticosterone <=> NADPH + H(+) + corticosterone [generic compartment 1]. Genes: Cbr1. EC 1.1.1.149
- NADP(+) + nonan-1-ol <=> NADPH + nonanal + H(+) [generic compartment 1]. Genes: Rdh11 or Rdh12. EC 1.1.1.184, 1.1.1.21
- NADP(+) + octan-1-ol <=> NADPH + H(+) + octanal [generic compartment 1]. Genes: Rdh11. EC 1.1.1.184, 1.1.1.2, 1.1.1.21, 1.1.1.71
- glucuronate reductase: NADP(+) + pyridine 3-methanol <=> NADPH + H(+) + pyridine-3-carbaldehyde [generic compartment 1]. Genes: Akr1a1. EC 1.1.1.19, 1.1.1.2
- alcohol dehydrogenase: NADH + H(+) + 12-oxododecanoate <=> NAD(+) + 12-hydroxydodecanoate [generic compartment 1]. Genes: Adh7. EC 1.1.1.1
- NADP(+) + hexan-1-ol <=> NADPH + H(+) + hexanal [generic compartment 1]. Genes: Rdh11. EC 1.1.1.2
- carbonyl reductase (NADPH): 5beta-androstane-3alpha,17beta-diol + NADP(+) <=> 5beta-dihydrotestosterone + NADPH + H(+) [generic compartment 1]. Genes: Dhrs4. EC 1.1.1.184
- 11beta-hydroxysteroid dehydrogenase: 7beta-hydroxycholesterol + NADP(+) <=> NADPH + 7-oxocholesterol + H(+) [generic compartment 1]. Genes: Hsd11b1. EC 1.1.1.146
- NADP(+) + prostaglandin E2 <=> NADPH + 15-oxoprostaglandin E2 + H(+) [generic compartment 1]. Genes: Cbr1. EC 1.1.1.141, 1.1.1.197
- NADH + H(+) + 1,4-benzoquinone <=> NAD(+) + hydroquinone [generic compartment 1]. Genes: Adh4. EC 1.1.1.328, 1.11.1.1, 1.6.5.2
- alcohol dehydrogenase: NADH + H(+) + 16-oxohexadecanoate <=> NAD(+) + 16-hydroxyhexadecanoate [generic compartment 1]. Genes: Adh7. EC 1.1.1.1
- carbonyl reductase (NADPH): NADP(+) + menadiol <=> NADPH + H(+) + menadione [generic compartment 1]. Genes: Cbr1. EC 1.1.1.184
- 11beta-hydroxysteroid dehydrogenase: NADH + H(+) + androst-4-ene-3,11,17-trione <=> 11beta-hydroxyandrost-4-ene-3,17-dione + NAD(+) [generic compartment 1]. Genes: Hsd11b2. EC 1.1.1.146
- 13-cis-retinol + NADP(+) <=> 13-cis-retinal + NADPH + H(+) [generic compartment 1]. Genes: Akr1b1 or Rdh11. EC 1.1.1.105, 1.1.1.2
- succinic semialdehyde reductase: NADP(+) + 4-hydroxybutanoate <=> NADPH + succinate semialdehyde + H(+) [generic compartment 1]. Genes: Akr7a5. EC 1.1.1.n11
- 3-hydroxyisobutyrate dehydrogenase: NADH + H(+) + 2-methyl-3-oxopropanoate <=> 3-hydroxy-2-methylpropanoate + NAD(+) [generic compartment 1]. Genes: Hibadh. EC 1.1.1.31
- hydroxymethylglutaryl-CoA reductase (NADPH): (3S)-3-hydroxy-3-methylglutaryl-CoA + 2 NADPH + 2 H(+) <=> CoA + (R)-mevalonate + 2 NADP(+) [generic compartment 1]. Genes: Hmgcr. EC 1.1.1.34
- 3(or 17)alpha-hydroxysteroid dehydrogenase: NADH + H(+) + 5alpha-androstan-3,17-dione <=> NAD(+) + androsterone [generic compartment 1]. Genes: Hsd17b6 or Dhrs9 or Rdh16 or Rdh5 or Akr1c21. EC 1.1.1.209, 1.1.1.105, 1.1.1.239
- 3(or 17)alpha-hydroxysteroid dehydrogenase: NADP(+) + androsterone <=> NADPH + H(+) + 5alpha-androstan-3,17-dione [generic compartment 1]. Genes: Akr1c21. EC 1.1.1.209
- alcohol dehydrogenase: NADH + 13-cis-retinal + H(+) <=> 13-cis-retinol + NAD(+) [generic compartment 1]. Genes: Rdh16 or Rdh5. EC 1.1.1.1
- S-(hydroxymethyl)glutathione dehydrogenase: NADH + H(+) + S-formylglutathione <=> NAD(+) + S-(hydroxymethyl)glutathione [generic compartment 1]. Genes: Adh5. EC 1.1.1.284, 1.1.1.1
- alcohol dehydrogenase (NADP(+)): (R)-mevalonate + NADP(+) <=> NADPH + H(+) + (R)-mevaldate [generic compartment 1]. Genes: Akr1a1. EC 1.1.1.2
- NADP(+) + 17alpha-estradiol <=> estrone + NADPH + H(+) [generic compartment 1]. Genes: Dhrs1. EC 1.1.1.148, 1.1.1.209
- 7alpha-hydroxysteroid dehydrogenase: 3alpha,12alpha-dihydroxy-7-oxo-5beta-cholanate + NADH + H(+) <=> cholate + NAD(+) [generic compartment 1]. Genes: Hsd17b10. EC 1.1.1.159
- 11-cis-retinol dehydrogenase: NADH + 11-cis-retinal + H(+) <=> 11-cis-retinol + NAD(+) [generic compartment 1]. Genes: Rdh16 or Rdh5. EC 1.1.1.315
- 20alpha-hydroxysteroid dehydrogenase: 17alpha-hydroxyprogesterone + NADPH + H(+) <=> NADP(+) + (17R,20S)-17,20-dihydroxypregn-4-en-3-one [generic compartment 1]. Genes: Akr1c18. EC 1.1.1.149
- testosterone 17beta-dehydrogenase (NADP(+)): NADP(+) + androst-5-en-3beta,17beta-diol <=> NADPH + H(+) + 3beta-hydroxyandrost-5-en-17-one [generic compartment 1]. Genes: Hsd17b3. EC 1.1.1.64, 1.1.1.62
- 11beta-hydroxysteroid dehydrogenase: NADP(+) + corticosterone <=> NADPH + H(+) + 11-dehydrocorticosterone [generic compartment 1]. Genes: Hsd11b1. EC 1.1.1.146
- 5beta-pregnan-3,20-dione + NADPH + H(+) <=> NADP(+) + 3alpha-hydroxy-5beta-pregnan-20-one [generic compartment 1]. Genes: Dhrs4. EC 1.1.1.149, 1.1.1.209, 1.1.1.213, 1.1.1.357
- NADH + H(+) + 5alpha-androstan-3,17-dione <=> NAD(+) + 3beta-hydroxy-5alpha-androstan-17-one [generic compartment 1]. Genes: Hsd17b6. EC 1.1.1.210, 1.1.1.357, 1.1.1.50, 1.1.1.51
- 3beta-hydroxy-Delta(5)-steroid dehydrogenase: NADH + H(+) + androst-5-ene-3,17-dione <=> NAD(+) + 3beta-hydroxyandrost-5-en-17-one [generic compartment 1]. Genes: Hsd3b1 or Hsd3b2. EC 1.1.1.145
- 7alpha-hydroxysteroid dehydrogenase: NADH + H(+) + 7-oxolithocholate <=> NAD(+) + chenodeoxycholate [generic compartment 1]. Genes: Hsd17b10. EC 1.1.1.159
- 3beta-hydroxysteroid 3-dehydrogenase: NADP(+) + zymosterol <=> NADPH + H(+) + zymosterone [generic compartment 1]. Genes: Hsd17b7. EC 1.1.1.270
- 20alpha-hydroxysteroid dehydrogenase: 17alpha-hydroxyprogesterone + NADH + H(+) <=> NAD(+) + (17R,20S)-17,20-dihydroxypregn-4-en-3-one [generic compartment 1]. Genes: Akr1c18. EC 1.1.1.149
- alcohol dehydrogenase: NADH + an aldehyde <=> NAD(+) + a primary alcohol [generic compartment 1]. Genes: Adh1 or Adh7 or Adh5. EC 1.1.1.1
- alcohol dehydrogenase: a secondary alcohol + NAD(+) <=> NADH + a ketone [generic compartment 1]. Genes: Adh1 or Adh5. EC 1.1.1.1
- aldose reductase: an aldose + NADH <=> an alditol + NAD(+) [generic compartment 1]. Genes: Akr1b8. EC 1.1.1.21
- aldose reductase: an aldose + NADPH <=> an alditol + NADP(+) [generic compartment 1]. Genes: Akr1b1 or Akr1b7 or Akr1b8. EC 1.1.1.21
- D-lactate dehydrogenase (cytochrome): 2 Fe(II)-[cytochrome c] + pyruvate <=> 2 Fe(III)-[cytochrome c] + (R)-lactate [generic compartment 1]. Genes: Ldhd. EC 1.1.2.4
- NADP(+) + a primary alcohol <=> NADPH + an aldehyde [generic compartment 1]. Genes: Akr1a1 or Cbr1 or Kcnab1. EC 1.1.1.2, 1.1.1.71
- 15-hydroxyprostaglandin dehydrogenase (NAD(+)): 15-oxoprostaglandin E1 + NADH + H(+) <=> NAD(+) + prostaglandin E1 [generic compartment 1]. Genes: Hpgd. EC 1.1.1.141
- (S)-2-hydroxy-acid oxidase: a 2-oxocarboxylate + H2O2 <=> a (2S)-2-hydroxycarboxylate + O2 [generic compartment 1]. Genes: Hao1 or Hao2. EC 1.1.3.15
- 3-oxoacyl-[acyl-carrier-protein] reductase: a 3-oxoacyl-[ACP] + NADPH <=> a (3R)-hydroxyacyl-[ACP] + NADP(+) [generic compartment 1]. Genes: Cbr4 or Fasn. EC 1.1.1.100
- glycerol-3-phosphate dehydrogenase: sn-glycerol 3-phosphate + a quinone <=> a quinol + dihydroxyacetone phosphate [generic compartment 1]. Genes: Gpd2. EC 1.1.5.3
- carbonyl reductase (NADPH): a secondary alcohol + NADP(+) <=> a ketone + NADPH [generic compartment 1]. Genes: Cbr1 or Kcnab1 or Dhrs4 or Cbr2 or Cbr3. EC 1.1.1.184
- 3-hydroxyacyl-CoA dehydrogenase: NADH + a 3-oxoacyl-CoA <=> NAD(+) + a (3S)-3-hydroxyacyl-CoA [generic compartment 1]. Genes: Hsd17b10 or Ehhadh or Hadh. EC 1.1.1.35
- (3R)-hydroxyacyl-CoA dehydrogenase: NADH + a 3-oxoacyl-CoA <=> NAD(+) + a (3R)-3-hydroxyacyl-CoA [generic compartment 1]. Genes: Hsd17b8 or Hsd17b4. EC 1.1.1.n12
- 3beta-hydroxysteroid-4alpha-carboxylate 3-dehydrogenase (decarboxylating): NADP(+) + 4alpha-carboxyzymosterol <=> NADPH + CO2 + zymosterone [generic compartment 1]. Genes: Nsdhl. EC 1.1.1.170
- 3beta-hydroxysteroid-4alpha-carboxylate 3-dehydrogenase (decarboxylating): a 3beta-hydroxysteroid-4alpha-carboxylate + NADP(+) <=> a 3-oxosteroid + NADPH + CO2 [generic compartment 1]. Genes: Nsdhl. EC 1.1.1.170
- NADP(+) + (3R)-hydroxy-(8Z,11Z,14Z)-eicosatrienoyl-CoA <=> NADPH + 3-oxo-(8Z,11Z,14Z)-eicosatrienoyl-CoA + H(+) [generic compartment 1]. Genes: Hsd17b12. EC 1.1.1.-
- 3-oxoacyl-[acyl-carrier-protein] reductase: NADP(+) + (3R)-hydroxy-(7Z,10Z,13Z,16Z,19Z)-docosapentaenoyl-CoA <=> NADPH + H(+) + 3-oxo-(7Z,10Z,13Z,16Z,19Z)-docosapentaenoyl-CoA [generic compartment 1]. Genes: Hsd17b12. EC 1.1.1.100
- 15-hydroxyprostaglandin dehydrogenase (NAD(+)): prostaglandin A1 + NAD(+) <=> NADH + 15-oxo-prostaglandin A1 + H(+) [generic compartment 1]. Genes: Hpgd. EC 1.1.1.141
- 3beta-hydroxysteroid-4alpha-carboxylate 3-dehydrogenase (decarboxylating): NADP(+) + 4alpha-carboxy-4beta-methyl-5alpha-cholest-8-en-3beta-ol <=> NADPH + CO2 + 4alpha-methyl-5alpha-cholest-8-en-3-one [generic compartment 1]. Genes: Nsdhl. EC 1.1.1.170
- 3beta-hydroxysteroid-4alpha-carboxylate 3-dehydrogenase (decarboxylating): NADP(+) + 4alpha-carboxy-5alpha-cholest-8-ene-3beta-ol <=> NADPH + CO2 + 5alpha-cholest-8-en-3-one [generic compartment 1]. Genes: Nsdhl. EC 1.1.1.170
- 3beta-hydroxysteroid-4alpha-carboxylate 3-dehydrogenase (decarboxylating): NADH + CO2 + zymosterone <=> NAD(+) + 4alpha-carboxyzymosterol [generic compartment 1]. Genes: Nsdhl. EC 1.1.1.170
- 3beta-hydroxysteroid-4alpha-carboxylate 3-dehydrogenase (decarboxylating): NADH + CO2 + 4alpha-methyl-5alpha-cholest-8-en-3-one <=> NAD(+) + 4alpha-carboxy-4beta-methyl-5alpha-cholest-8-en-3beta-ol [generic compartment 1]. Genes: Nsdhl. EC 1.1.1.170
- 3beta-hydroxysteroid-4alpha-carboxylate 3-dehydrogenase (decarboxylating): NADH + CO2 + 5alpha-cholest-8-en-3-one <=> NAD(+) + 4alpha-carboxy-5alpha-cholest-8-ene-3beta-ol [generic compartment 1]. Genes: Nsdhl. EC 1.1.1.170
- all-trans-retinol dehydrogenase (NAD(+)): all-trans-retinol--[retinol-binding protein] + NAD(+) <=> all-trans-retinal--[retinol-binding protein] + NADH [generic compartment 1]. Genes: Hsd17b6 or Rdh16 or Sdr16c5 or Rdh7. EC 1.1.1.105
- very-long-chain 3-oxoacyl-CoA reductase: NADP(+) + a (3R)-3-hydroxyacyl-CoA <=> NADPH + a very-long-chain 3-oxoacyl-CoA [generic compartment 1]. Genes: Hsd17b12. EC 1.1.1.330
- long-chain-3-hydroxyacyl-CoA dehydrogenase: a long-chain 3-oxo-fatty acyl-CoA + NADH <=> NAD(+) + a (3S)-3-hydroxyacyl-CoA [generic compartment 1]. Genes: Hadha. EC 1.1.1.211
- testosterone 17beta-dehydrogenase (NADP(+)): 17beta-hydroxyandrost-4-ene-3,11-dione + NADP(+) <=> NADPH + H(+) + androst-4-ene-3,11,17-trione [generic compartment 1]. Genes: Akr1d1 or Hsd17b3. EC 1.1.1.64
- 3beta-hydroxy-Delta(5)-steroid dehydrogenase: NADH + H(+) + 17beta-hydroxy-androst-5-en-3-one <=> NAD(+) + androst-5-en-3beta,17beta-diol [generic compartment 1]. Genes: Hsd3b1. EC 1.1.1.145
- (E)-non-2-enal + NADPH + H(+) <=> NADP(+) + (E)-non-2-en-1-ol [generic compartment 1]. Genes: Rdh11 or Rdh12. EC 1.1.1
- NADP(+) + decan-1-ol <=> NADPH + H(+) + decanal [generic compartment 1]. Genes: Rdh11. EC 1.1.1
- alcohol dehydrogenase (NADP(+)): 3-methyl-2-butenal + NADPH + H(+) <=> NADP(+) + prenol [generic compartment 1]. Genes: Akr1b1. EC 1.1.1.2
- (S)-2-hydroxy-acid oxidase: 2-oxooctanoate + H2O2 <=> 2-hydroxyoctanoate + O2 [generic compartment 1]. Genes: Hao1 or Hao2. EC 1.1.3.15
- long-chain-3-hydroxyacyl-CoA dehydrogenase: NADH + 3-oxododecanoyl-CoA + H(+) <=> (3S)-3-hydroxydodecanoyl-CoA + NAD(+) [generic compartment 1]. Genes: Hadha. EC 1.1.1.211
- long-chain-3-hydroxyacyl-CoA dehydrogenase: 3-oxotetradecanoyl-CoA + NADH + H(+) <=> (3S)-hydroxytetradecanoyl-CoA + NAD(+) [generic compartment 1]. Genes: Hadha. EC 1.1.1.211
- 3-hydroxyacyl-CoA dehydrogenase: 2-methyl-3-oxobutanoyl-CoA + NADH + H(+) <=> (2S,3S)-3-hydroxy-2-methylbutanoyl-CoA + NAD(+) [generic compartment 1]. Genes: Hsd17b10. EC 1.1.1.35, 1.1.1.178
- IMP dehydrogenase: IMP + NAD(+) + H2O <=> XMP + NADH + H(+) [generic compartment 1]. Genes: Impdh1 or Impdh2. EC 1.1.1.205
- cholest-5-ene-3beta,7alpha-diol 3beta-dehydrogenase: (25R)-7alpha,26-dihydroxycholest-4-en-3-one + NADH + H(+) <=> (25R)-cholest-5-en-3beta,7alpha,26-triol + NAD(+) [generic compartment 1]. Genes: Hsd3b7. EC 1.1.1.181
- choline dehydrogenase: AH2 + betaine aldehyde <=> A + choline [generic compartment 1]. Genes: Chdh. EC 1.1.99.1
- L-2-hydroxyglutarate dehydrogenase: AH2 + 2-oxoglutarate <=> (S)-2-hydroxyglutarate + A [generic compartment 1]. Genes: L2hgdh. EC 1.1.99.2
- 3-hydroxyacyl-CoA dehydrogenase: acetoacetyl-CoA + NADH + H(+) <=> (3S)-3-hydroxybutanoyl-CoA + NAD(+) [generic compartment 1]. Genes: Hsd17b10 or Hadh. EC 1.1.1.35, 1.1.1.178
- all-trans-retinol dehydrogenase (NAD(+)): NADH + all-trans-retinal + H(+) <=> all-trans-retinol + NAD(+) [generic compartment 1]. Genes: Hsd17b6 or Adh7 or Adh4 or Hsd17b13 or Dhrs9 or Dhrs7c. EC 1.1.1.105, 1.1.1.1
- NADP-retinol dehydrogenase: all-trans-retinol + NADP(+) <=> all-trans-retinal + NADPH + H(+) [generic compartment 1]. Genes: Akr1b1 or Dhrs3 or Dhrs4 or Dhrs7 or Rdh10 or Rdh11 or Rdh12 or Rdh13 or Rdh14. EC 1.1.1.300
- D-2-hydroxyglutarate dehydrogenase: AH2 + 2-oxoglutarate <=> (R)-2-hydroxyglutarate + A [generic compartment 1]. Genes: D2hgdh. EC 1.1.99.39
- 15-hydroxyprostaglandin dehydrogenase (NADP(+)): 15-oxoprostaglandin E1 + NADPH + H(+) <=> NADP(+) + prostaglandin E1 [generic compartment 1]. Genes: Cbr1. EC 1.1.1.197
- carbonyl reductase (NADPH): prostaglandin F2alpha + NADP(+) <=> NADPH + H(+) + prostaglandin E2 [generic compartment 1]. Genes: Cbr1. EC 1.1.1.184, 1.1.1.189
- isocitrate dehydrogenase (NADP(+)): NADP(+) + D-threo-isocitrate <=> 2-oxoglutarate + NADPH + CO2 [generic compartment 1]. Genes: Idh1 or Idh2. EC 1.1.1.42
- alcohol dehydrogenase: NADH + 5alpha-pregnane-3,20-dione + H(+) <=> NAD(+) + 3beta-hydroxy-5alpha-pregnane-20-one [generic compartment 1]. Genes: Dhrs9. EC 1.1.1.1
- 3beta-(or 20alpha)-hydroxysteroid dehydrogenase: 5alpha-androstane-3beta,17beta-diol + NADP(+) <=> 17beta-hydroxy-5alpha-androstan-3-one + NADPH + H(+) [generic compartment 1]. Genes: Hsd3b1 or Hsd3b4 or Hsd3b5 or Hsd17b7. EC 1.1.1.210
- 3-hydroxyacyl-CoA dehydrogenase: 3-oxohexadecanoyl-CoA + NADH + H(+) <=> (3S)-hydroxyhexadecanoyl-CoA + NAD(+) [generic compartment 1]. Genes: Hsd17b10 or Ehhadh or Hadha or Hadh. EC 1.1.1.35, 1.1.1.211
- 3-oxohexadecanoyl-CoA + NADH + H(+) <=> (3R)-hydroxyhexadecanoyl-CoA + NAD(+) [generic compartment 1]. Genes: Hsd17b4. EC 1.1.1.211, 1.1.1.35
- L-gulonate 3-dehydrogenase: NADH + 3-dehydro-L-gulonate + H(+) <=> L-gulonate + NAD(+) [generic compartment 1]. Genes: Cryl1. EC 1.1.1.45
- malate dehydrogenase (oxaloacetate-decarboxylating): NADH + CO2 + pyruvate <=> (S)-malate + NAD(+) [generic compartment 1]. Genes: Me2. EC 1.1.1.38
- (S)-malate dehydrogenase (NAD(+), oxaloacetate-forming): NADH + H(+) + oxaloacetate <=> (S)-malate + NAD(+) [generic compartment 1]. Genes: Mdh1 or Mdh2. EC 1.1.1.37
- malate dehydrogenase (oxaloacetate-decarboxylating) (NADP(+)): (S)-malate + NADP(+) <=> NADPH + CO2 + pyruvate [generic compartment 1]. Genes: Me3 or Me1. EC 1.1.1.40
- NADH + 9-cis-retinal + H(+) <=> 9-cis-retinol + NAD(+) [generic compartment 1]. Genes: Adh7 or Adh4 or Rdh16 or Rdh5. EC 1.1.1.315, 1.1.1.1
- D-xylose 1-dehydrogenase (NADP(+), D-xylono-1,5-lactone-forming): D-xylose + NADP(+) <=> D-xylono-1,5-lactone + NADPH + H(+) [generic compartment 1]. Genes: Dhdh. EC 1.1.1.179
- 11beta-hydroxysteroid dehydrogenase: an 11beta-hydroxysteroid + NADP(+) <=> NADPH + an 11-oxosteroid [generic compartment 1]. Genes: Hsd11b1. EC 1.1.1.146
- hydroxyacid-oxoacid transhydrogenase: (R)-2-hydroxyglutarate + acetoacetate <=> (S)-3-hydroxybutanoate + 2-oxoglutarate [generic compartment 1]. Genes: Adhfe1. EC 1.1.99.24
- 1,5-anhydro-D-fructose reductase: 1,5-anhydro-D-fructose + NADPH + H(+) <=> NADP(+) + 1,5-anhydro-D-glucitol [generic compartment 1]. Genes: Akr1e1. EC 1.1.1.263
- NADH + 2-oxoglutarate + H(+) <=> (S)-2-hydroxyglutarate + NAD(+) [generic compartment 1]. Genes: Mdh1. EC 1.1.1.272, 1.1.1.399, 1.1.1.95
- L-iditol 2-dehydrogenase: NADH + keto-L-sorbose + H(+) <=> L-iditol + NAD(+) [generic compartment 1]. Genes: Sord. EC 1.1.1.14
- glucuronate reductase: L-gulonate + NADP(+) <=> aldehydo-D-glucuronate + NADPH + H(+) [generic compartment 1]. Genes: Akr1a1. EC 1.1.1.19
- alcohol dehydrogenase (NADP(+)): (E)-hex-2-en-1-ol + NADP(+) <=> (E)-hex-2-enal + NADPH + H(+) [generic compartment 1]. Genes: Akr1b1. EC 1.1.1.2
- 3-dehydrosphinganine reductase: sphinganine + NADP(+) <=> NADPH + H(+) + 3-oxosphinganine [generic compartment 1]. Genes: Kdsr. EC 1.1.1.102
- 3beta-hydroxysteroid 3-dehydrogenase: NADP(+) + a 3beta-hydroxysteroid <=> a 3-oxosteroid + NADPH [generic compartment 1]. Genes: Hsd3b1 or Hsd3b4 or Hsd3b5 or Hsd17b7 or Dhrs11. EC 1.1.1.270
- 3-oxooctanoyl-CoA + NADH + H(+) <=> (3S)-hydroxyoctanoyl-CoA + NAD(+) [generic compartment 1]. Genes: Hsd17b10 or Hadha. EC 1.1.1.35, 1.1.1.211
- (3R)-hydroxyacyl-CoA dehydrogenase: 3-oxooctanoyl-CoA + NADH + H(+) <=> (3R)-hydroxyoctanoyl-CoA + NAD(+) [generic compartment 1]. Genes: Hsd17b4. EC 1.1.1.n12
- hydroxyacid-oxoacid transhydrogenase: (R)-2-hydroxyglutarate + succinate semialdehyde <=> 2-oxoglutarate + 4-hydroxybutanoate [generic compartment 1]. Genes: Adhfe1. EC 1.1.99.24
- 11beta-hydroxysteroid dehydrogenase: NADP(+) + chenodeoxycholate <=> NADPH + H(+) + 7-oxolithocholate [generic compartment 1]. Genes: Hsd11b1. EC 1.1.1.146, 1.1.1.201
- D/L-glyceraldehyde reductase: NADP(+) + glycerol <=> D-glyceraldehyde + NADPH + H(+) [generic compartment 1]. Genes: Akr1a1 or Akr1b1. EC 1.1.1.372, 1.1.1.2, 1.1.1.19, 1.1.1.21
- D/L-glyceraldehyde reductase: NADP(+) + glycerol <=> L-glyceraldehyde + NADPH + H(+) [generic compartment 1]. Genes: Akr1a1 or Akr1b1. EC 1.1.1.372, 1.1.1.2, 1.1.1.21
- sepiapterin reductase (L-erythro-7,8-dihydrobiopterin forming): L-sepiapterin + NADPH + H(+) <=> NADP(+) + L-erythro-7,8-dihydrobiopterin [generic compartment 1]. Genes: Spr. EC 1.1.1.153
- sepiapterin reductase (L-erythro-7,8-dihydrobiopterin forming): (6R)-L-erythro-5,6,7,8-tetrahydrobiopterin + 2 NADP(+) <=> 2 NADPH + 2 H(+) + 6-pyruvoyl-5,6,7,8-tetrahydropterin [generic compartment 1]. Genes: Spr. EC 1.1.1.153
- 4-oxoproline reductase: NADH + H(+) + 4-oxo-L-proline <=> NAD(+) + cis-4-hydroxy-L-proline [generic compartment 1]. Genes: Bdh2. EC 1.1.1.104
- 17beta-estradiol 17-dehydrogenase: 5alpha-androstane-3alpha,17beta-diol + NADP(+) <=> androsterone + NADPH + H(+) [generic compartment 1]. Genes: Hsd17b3. EC 1.1.1.62, 1.1.1.64
- 3alpha-(17beta)-hydroxysteroid dehydrogenase (NAD(+)): androst-4-ene-3,17-dione + NADH + H(+) <=> testosterone + NAD(+) [generic compartment 1]. Genes: Hsd17b6 or Hsd17b2 or Hsd17b8 or Hsd17b10. EC 1.1.1.239, 1.1.1.62
- androst-4-ene-3,17-dione + NADPH + H(+) <=> testosterone + NADP(+) [generic compartment 1]. Genes: Hsd17b3 or Hsd17b1 or Dhrs1. EC 1.1.1.64, 1.1.1.51
- 17beta-estradiol 17-dehydrogenase: NADH + estrone + H(+) <=> NAD(+) + 17beta-estradiol [generic compartment 1]. Genes: Dhrs11 or Hsd17b6 or Hsd17b13 or Hsd17b11 or Hsd17b12 or Hsd17b1 or Hsd17b2 or Hsd17b8 or Hsd17b10. EC 1.1.1.62, 1.1.1.239, 1.1.1.51
- D-xylulose reductase: NADH + keto-D-fructose + H(+) <=> D-sorbitol + NAD(+) [generic compartment 1]. Genes: Sord. EC 1.1.1.9, 1.1.1.14
- D-xylulose reductase: NADH + D-xylulose + H(+) <=> NAD(+) + xylitol [generic compartment 1]. Genes: Sord. EC 1.1.1.9, 1.1.1.14
- 17beta-estradiol 17-dehydrogenase: progesterone + NADH + H(+) <=> NAD(+) + (20S)-hydroxypregn-4-en-3-one [generic compartment 1]. Genes: Hsd17b2. EC 1.1.1.62
- 3beta-hydroxy-Delta(5)-steroid dehydrogenase: NADH + a 3-oxo-Delta(5)-steroid <=> NAD(+) + a 3beta-hydroxy-Delta(5)-steroid [generic compartment 1]. Genes: Hsd3b1 or Hsd3b2 or Hsd3b3 or Hsd3b6. EC 1.1.1.145
- 7beta-hydroxysteroid dehydrogenase (NADP(+)): NADP(+) + a 7beta-hydroxysteroid <=> NADPH + a 7-oxosteroid [generic compartment 1]. Genes: Hsd11b1. EC 1.1.1.201
- L-xylulose reductase: NADP(+) + xylitol <=> L-xylulose + NADPH + H(+) [generic compartment 1]. Genes: Dcxr. EC 1.1.1.10
- 3alpha(or 20beta)-hydroxysteroid dehydrogenase: NADH + 17beta-hydroxy-5alpha-androstan-3-one + H(+) <=> 5alpha-androstane-3alpha,17beta-diol + NAD(+) [generic compartment 1]. Genes: Hsd17b6 or Dhrs9 or Rdh16 or Rdh5 or Hsd17b10. EC 1.1.1.53, 1.1.1.105, 1.1.1.239
- UDP-glucose 6-dehydrogenase: UDP-alpha-D-glucuronate + 2 NADH + 3 H(+) <=> UDP-alpha-D-glucose + 2 NAD(+) + H2O [generic compartment 1]. Genes: Ugdh. EC 1.1.1.22
- 3beta-hydroxysteroid-4alpha-carboxylate 3-dehydrogenase (decarboxylating): NADH + 3-dehydro-4alpha-methylzymosterol + CO2 <=> NAD(+) + 4beta-methylzymosterol-4alpha-carboxylate [generic compartment 1]. Genes: Nsdhl. EC 1.1.1.170
- glucose-6-phosphate dehydrogenase [NAD(P)(+)]: 6-phospho-D-glucono-1,5-lactone + NADH + H(+) <=> D-glucose 6-phosphate + NAD(+) [generic compartment 1]. Genes: H6pd. EC 1.1.1.363, 1.1.1.47
- 3beta-hydroxysteroid-4alpha-carboxylate 3-dehydrogenase (decarboxylating): NADH + a 3-oxosteroid + CO2 <=> a 3beta-hydroxysteroid-4alpha-carboxylate + NAD(+) [generic compartment 1]. Genes: Nsdhl. EC 1.1.1.170
- alcohol dehydrogenase (NADP(+)): D-glucurono-3,6-lactone + NADPH + H(+) <=> L-gulono-1,4-lactone + NADP(+) [generic compartment 1]. Genes: Akr1a1. EC 1.1.1.2, 1.1.1.20
- 3-hydroxyacyl-CoA dehydrogenase: 3-oxodecanoyl-CoA + NADH + H(+) <=> (3S)-hydroxydecanoyl-CoA + NAD(+) [generic compartment 1]. Genes: Ehhadh or Hadha or Hadh. EC 1.1.1.35, 1.1.1.211
- 3-oxooctadecanoyl-CoA + NADPH + H(+) <=> (3R)-hydroxyoctadecanoyl-CoA + NADP(+) [generic compartment 1]. Genes: Hsd17b12. EC 1.1.1.-
- 3-hydroxyacyl-CoA dehydrogenase: 3alpha,7alpha,12alpha-trihydroxy-24-oxo-5beta-cholestan-26-oyl-CoA + NADH + H(+) <=> (24R,25R)-3alpha,7alpha,12alpha,24-tetrahydroxy-5beta-cholestan-26-oyl-CoA + NAD(+) [generic compartment 1]. Genes: Hsd17b4. EC 1.1.1.35
- cholest-5-ene-3beta,7alpha-diol 3beta-dehydrogenase: NADH + (24S)-7alpha,24-dihydroxycholest-4-en-3-one + H(+) <=> (24S)-7alpha-dihydroxycholesterol + NAD(+) [generic compartment 1]. Genes: Hsd3b7. EC 1.1.1.181
- 17beta-estradiol 17-dehydrogenase: NADP(+) + 17beta-estradiol <=> estrone + NADPH + H(+) [generic compartment 1]. Genes: Hsd17b7 or Dhrs11 or Hsd17b6 or Hsd17b3 or Hsd17b11 or Hsd17b12 or Hsd17b1. EC 1.1.1.62, 1.1.1.51
- GDP-L-fucose synthase: GDP-4-dehydro-alpha-D-rhamnose + NADPH + H(+) <=> GDP-beta-L-fucose + NADP(+) [generic compartment 1]. Genes: Gfus. EC 1.1.1.271
- 3(or 17)alpha-hydroxysteroid dehydrogenase: NADH + 5alpha-pregnane-3,20-dione + H(+) <=> NAD(+) + 3alpha-hydroxy-5alpha-pregnan-20-one [generic compartment 1]. Genes: Hsd17b6 or Dhrs9 or Hsd17b10. EC 1.1.1.209
- glucose 1-dehydrogenase [NAD(P)(+)]: NADH + D-glucono-1,5-lactone + H(+) <=> D-glucose + NAD(+) [generic compartment 1]. Genes: H6pd. EC 1.1.1.47
- 5alpha-androstane-3alpha,17beta-diol + NADP(+) <=> 17beta-hydroxy-5alpha-androstan-3-one + NADPH + H(+) [generic compartment 1]. Genes: Hsd17b7 or Dhrs7. EC 1.1.1.209, 1.1.1.357, 1.3.1.20
- glucose 1-dehydrogenase [NAD(P)(+)]: D-glucose + NADP(+) <=> D-glucono-1,5-lactone + NADPH + H(+) [generic compartment 1]. Genes: H6pd. EC 1.1.1.47
- glucose-6-phosphate dehydrogenase (NADP(+)): 6-phospho-D-glucono-1,5-lactone + NADPH + H(+) <=> D-glucose 6-phosphate + NADP(+) [generic compartment 1]. Genes: H6pd or G6pdx or G6pd2. EC 1.1.1.49, 1.1.1.363, 1.1.1.47
- L-gulonolactone oxidase: L-gulono-1,4-lactone + O2 <=> L-ascorbate + H(+) + H2O2 [generic compartment 1]. Genes: Gulo. EC 1.1.3.8
- 3-hydroxybutyrate dehydrogenase: NADH + H(+) + acetoacetate <=> (R)-3-hydroxybutanoate + NAD(+) [generic compartment 1]. Genes: Bdh1 or Bdh2. EC 1.1.1.30
- glycerol-3-phosphate dehydrogenase (NAD(+)): NADH + H(+) + dihydroxyacetone phosphate <=> NAD(+) + sn-glycerol 3-phosphate [generic compartment 1]. Genes: Gpd1l or Gpd1. EC 1.1.1.8
- (S)-malate dehydrogenase (NAD(+), oxaloacetate-forming): NADH + 3-(4-hydroxyphenyl)pyruvate + H(+) <=> NAD(+) + (2R)-2-hydroxy-3-(4-hydroxyphenyl)propanoate [generic compartment 1]. Genes: Mdh1. EC 1.1.1.37
- 3beta-hydroxysteroid-4alpha-carboxylate 3-dehydrogenase (decarboxylating): NADP(+) + 4beta-methylzymosterol-4alpha-carboxylate <=> NADPH + 3-dehydro-4alpha-methylzymosterol + CO2 [generic compartment 1]. Genes: Nsdhl. EC 1.1.1.170
- NADP(+) + hydroxyacetone <=> NADPH + H(+) + methylglyoxal [generic compartment 1]. Genes: Akr1a1 or Kcnab2. EC 1.1.1.2
